beta-Lactam resistance - Pseudohalocynthiibacter aestuariivivens
KEGG pathway paed01501
Organism: Pseudohalocynthiibacter aestuariivivens (Prokaryotes > Bacteria > Alphaproteobacteria > Pseudohalocynthiibacter)
Projected from a reference pathway through KEGG orthologs, so not all of it need apply to this organism.
Class: Human Diseases > Drug resistance: antimicrobial

The beta-lactam antibiotics are the most widely used group of antibiotics, which exert their effect by interfering with the structural crosslinking of peptidoglycans in bacterial cell walls. Over the past decades, a rapid increase in the number of beta-lactam-resistant clinical isolates is observed. Bacterial resistance to beta-lactam antibiotics can be achieved by any of the following strategies: producing inactivating enzymes called beta-lactamases, altering the beta-lactam targets of penicillin-binding proteins (PBPs), reducing transport of beta-lactams into the periplasmic space via changes in porins, and using the mechanisms for exclusion of beta-lactams by way of efflux pumps. Resistance may result from intrinsic properties of organisms, through gene mutations, and through plasmid- and transposon-specified genes.

Interactions and regulation (reference wiring, genes placed by orthology)
Key: -> activation, -| inhibition, => induced expression, =| repressed expression, --- binding, -+- dissociation, ..> indirect effect, -/- lost interaction, ... state change.
nagZ -| G5B38_02925 [blaI] (indirect effect)
blaOXA/beta-lactamase [oxa] -| beta-Lactam antibiotics
beta-Lactam antibiotics -| G5B38_04070 [mrcA]; mrdA; G5B38_17940 [ftsI]; the complex of G5B38_05395 [acrB]/G5B38_07020 [acrB]/G5B38_08410 [acrB] + G5B38_05400 [acrA]/G5B38_07025 [acrA]/G5B38_08415 [acrA] + G5B38_07525 [tolC]

Genes
nagZ (G5B38_03800): beta-N-acetylhexosaminidase [K01207; EC 3.2.1.52]
G5B38_02925: BlaI/MecI/CopY family transcriptional regulator [K02171]
G5B38_05400: efflux RND transporter periplasmic adaptor subunit [K03585]
G5B38_07025: efflux RND transporter periplasmic adaptor subunit [K03585]
G5B38_08415: efflux RND transporter periplasmic adaptor subunit [K03585]
G5B38_05395: efflux RND transporter permease subunit [K18138]
G5B38_07020: efflux RND transporter permease subunit [K18138]
G5B38_08410: efflux RND transporter permease subunit [K18138]
G5B38_07525: TolC family outer membrane protein [K12340]
G5B38_04070: PBP1A family penicillin-binding protein [K05366; EC 2.4.99.28, 3.4.16.4]
mrdA (G5B38_13635): penicillin-binding protein 2 [K05515; EC 3.4.16.4]
G5B38_17940: penicillin-binding protein 2 [K03587; EC 3.4.16.4]
blaOXA (G5B38_16090): class [K17838; EC 3.5.2.6]
beta-lactamase: beta-lactamase class D [K17838; EC 3.5.2.6]
[EC:3.5.2.6]

Related pathways
Peptidoglycan biosynthesis
